Pyridoxal 5'-phosphate biosynthesis in Intrasporangium oryzae NRRL B-24470

Class: Cofactor biosynthesis. Proteins placed by automatic annotation (unreviewed entries).

Member: pyridoxal 5'-phosphate synthase (glutamine hydrolyzing) (EC 4.3.3.6). Genes: pdxS (N865_15285, W9G6L3)
  aldehydo-D-ribose 5-phosphate + D-glyceraldehyde 3-phosphate + L-glutamine = pyridoxal 5'-phosphate + L-glutamate + phosphate + 3 H2O + H(+) [RHEA:31507]
Member: pyridoxal 5'-phosphate synthase (glutamine hydrolyzing) (EC 4.3.3.6); glutaminase (EC 3.5.1.2). Genes: pdxT (N865_15300, W9G8S7)
  aldehydo-D-ribose 5-phosphate + D-glyceraldehyde 3-phosphate + L-glutamine = pyridoxal 5'-phosphate + L-glutamate + phosphate + 3 H2O + H(+) [RHEA:31507]
  L-glutamine + H2O = L-glutamate + NH4(+) [RHEA:15889]
